# Cytoskeleton organisation > microtubular network > microtubule dynamics > cortical microtubule organisation

Organism: Trochodendron aralioides
Source: MapMan bin assignment (PLAZA 5.0)

Cytoskeleton organisation > microtubular network > microtubule dynamics > cortical microtubule organisation > Exocyst complex recruiting factor (VETH) (5):
TAR376G0691, TAR381G0060, TAR381G0379, TAR625G0483, TAR628G0848

Cytoskeleton organisation > microtubular network > microtubule dynamics > cortical microtubule organisation > regulatory protein (CORD) (10):
- TAR362G0289
- TAR369G0294
- TAR371G0352
- TAR376G0756
- TAR624G0890
- TAR629G1975
- TAR633G0810
- TAR636G0934
- TAR680G0005
- TAR680G0006

Cytoskeleton organisation > microtubular network > microtubule dynamics > cortical microtubule organisation > regulatory protein (IPGA) (2):
- TAR626G1519
- TAR624G0549

Identifier: 20.1.5.4
Parent bin: Cytoskeleton organisation > microtubular network > microtubule dynamics
Child terms with annotated genes: Cytoskeleton organisation > microtubular network > microtubule dynamics > cortical microtubule organisation > Exocyst complex recruiting factor (VETH) (5); Cytoskeleton organisation > microtubular network > microtubule dynamics > cortical microtubule organisation > regulatory protein (CORD) (10); Cytoskeleton organisation > microtubular network > microtubule dynamics > cortical microtubule organisation > regulatory protein (IPGA) (2)
